Organism: Desulfosporosinus fructosivorans. Proteins placed by automatic annotation (unreviewed entries).

Sub-pathway: menaquinol from 1,4-dihydroxy-2-naphthoate
Step 2 of 2: demethylmenaquinone methyltransferase (EC 2.1.1.163). Genes: menG (E4K67_16605, A0A4Z0R1V8)
  a 2-demethylmenaquinol + S-adenosyl-L-methionine = a menaquinol + S-adenosyl-L-homocysteine + H(+) [RHEA:42640]

Not placed at a step:
Member: futalosine hydrolase (EC 3.2.2.26). Genes: mqnB (E4K67_11105, A0A4Z0RAQ8)
  futalosine + H2O = dehypoxanthine futalosine + hypoxanthine [RHEA:25904]
Member: aminodeoxyfutalosine synthase (EC 2.5.1.120). Genes: mqnE (E4K67_16810, A0A4Z0R332)
  3-[(1-carboxyvinyl)-oxy]benzoate + S-adenosyl-L-methionine + H2O = 6-amino-6-deoxyfutalosine + hydrogencarbonate + L-methionine + H(+) [RHEA:33075]
Member: cyclic dehypoxanthinyl futalosine synthase (EC 1.21.98.1). Genes: mqnC (E4K67_12695, A0A4Z0R3I1)
  dehypoxanthine futalosine + S-adenosyl-L-methionine = cyclic dehypoxanthinylfutalosinate + 5'-deoxyadenosine + L-methionine + H(+) [RHEA:33083]
Member: 5,8-dihydroxy-2-naphthoate synthase (EC 4.1.99.29). Genes: mqnD (E4K67_11110, A0A4Z0RA36)
  cyclic dehypoxanthinylfutalosinate = 1,4-dihydroxy-6-naphthoate + dihydroxyacetone [RHEA:33087]
Member: chorismate dehydratase (EC 4.2.1.151). Genes: mqnA (E4K67_16655, A0A4Z0R425)
  chorismate = 3-[(1-carboxyvinyl)-oxy]benzoate + H2O [RHEA:40051]

Pathway: menaquinone biosynthesis (quinol/quinone metabolism) in Desulfosporosinus fructosivorans.
